Organism: Stylonychia lemnae. Proteins placed by automatic annotation (unreviewed entries).

Member: 2-(3-amino-3-carboxypropyl)histidine synthase (EC 2.5.1.108). Genes: Contig5038.g5392 (STYLEM_6459, A0A078A6J0)
  L-histidyl-[translation elongation factor 2] + S-adenosyl-L-methionine = 2-[(3S)-amino-3-carboxypropyl]-L-histidyl-[translation elongation factor 2] + S-methyl-5'-thioadenosine + H(+) [RHEA:36783]
Member: diphthine methyl ester synthase (EC 2.1.1.314). Genes: Contig16192.g17253 (STYLEM_8638, A0A078ADN7)
  2-[(3S)-amino-3-carboxypropyl]-L-histidyl-[translation elongation factor 2] + 4 S-adenosyl-L-methionine = diphthine methyl ester-[translation elongation factor 2] + 4 S-adenosyl-L-homocysteine + 3 H(+) [RHEA:42652]
Other members. Genes: Contig3827.g4092 (STYLEM_8218, A0A078ACA9)

Pathway: peptidyl-diphthamide biosynthesis (protein modification) in Stylonychia lemnae.
